Saccharomyces_eubayanus (Yeast-Species-GEMs, models): Pyrimidine metabolism
Organism: Saccharomyces eubayanus
50 reactions and 30 genes.

reaction | equation | compartment | EC | gene rule | PMID
ATPase, cytosolic | ATP [cytoplasm] + H2O [cytoplasm] => ADP [cytoplasm] + H+ [extracellular] + phosphate [cytoplasm] | several | 3.6.1.5, 3.6.3.6 | A0A0L8RKD7_SACEU | -
carbamoyl-phosphate synthase (glutamine-hydrolysing) | 2 ATP + bicarbonate + H2O + L-glutamine => 2 ADP + carbamoyl phosphate + 2 H+ + L-glutamate + phosphate | cytoplasm | 2.1.3.2, 6.3.5.5 | (A0A0L8RGC8_SACEU and A0A0L8RBN7_SACEU) or (A0A0L8RGY9_SACEU and A0A0L8RBN7_SACEU) | -
aspartate carbamoyltransferase | carbamoyl phosphate + L-aspartate => H+ + N-carbamoyl-L-aspartate + phosphate | cytoplasm | 2.1.3.2, 6.3.5.5 | A0A0L8RGC8_SACEU or A0A0L8RGY9_SACEU | -
dihydroorotase | (S)-dihydroorotate + H2O <=> H+ + N-carbamoyl-L-aspartate | cytoplasm | 3.5.2.3 | A0A0L8RFB9_SACEU | -
cytidine kinase (GTP) | cytidine + GTP => CMP + GDP + H+ | cytoplasm | 2.7.1.48 | A0A0L8RCK7_SACEU | -
cytosine deaminase | cytosine + H+ + H2O => ammonium + uracil | cytoplasm | 3.5.4.1 | A0A0L8RAZ4_SACEU | -
uracil phosphoribosyltransferase | PRPP + uracil => diphosphate + UMP | cytoplasm | 2.4.2.9 | A0A0L8RID8_SACEU | -
dCMP deaminase | dCMP + H+ + H2O <=> ammonium + dUMP | cytoplasm | 3.5.4.12 | A0A0L8RIE8_SACEU | -
thymidylate synthase | 5,10-methylenetetrahydrofolate + dUMP => dihydrofolic acid + dTMP | cytoplasm | 2.1.1.45 | Saccharomyces_eubayanus@Seq_442 | -
dTMP kinase | ATP + dTMP => ADP + dTDP | cytoplasm | 2.7.4.9 | A0A0L8RH23_SACEU | -
nucleoside diphosphate kinase | ATP + dTDP => ADP + dTTP | cytoplasm | 2.7.4.6 | A0A0L8RFN4_SACEU | -
dihydoorotic acid dehydrogenase | (S)-dihydroorotate + fumarate => orotate + succinate | cytoplasm | 1.3.98.1 | A0A0L8RFY9_SACEU | -
orotate phosphoribosyltransferase | diphosphate + orotidine 5'-(dihydrogen phosphate) <=> orotate + PRPP | cytoplasm | 2.4.2.10 | A0A0L8RDS3_SACEU or A0A0L8RCS0_SACEU | -
L-allo-threonine dehydrogenase | L-allothreonine + NADP(+) <=> H+ + L-2-amino-3-oxobutanoate + NADPH | cytoplasm | 1.1.1.381 | A0A0L8REA5_SACEU | -
L-serine dehydrogenase | L-serine + NADP(+) => H+ + L-alpha-formylglycine + NADPH | cytoplasm | 1.1.1.381 | A0A0L8REA5_SACEU | -
nucleoside diphosphatase | ADP + H2O => AMP + H+ + phosphate | cytoplasm | 3.6.1.5 | A0A0L8RKD7_SACEU | -
nucleoside diphosphatase | GDP + H2O => GMP + H+ + phosphate | cytoplasm | 3.6.1.5 | A0A0L8RKD7_SACEU | -
nucleoside diphosphatase | H2O + UDP => H+ + phosphate + UMP | cytoplasm | 3.6.1.5 | A0A0L8RKD7_SACEU | -
nucleoside diphosphate kinase | ATP + GDP => ADP + GTP | cytoplasm | 2.7.4.6 | A0A0L8RFN4_SACEU | -
nucleoside diphosphate kinase | ATP + dIDP <=> ADP + dITP | cytoplasm | 2.7.4.6 | A0A0L8RFN4_SACEU | -
nucleoside diphosphate kinase | ATP + dUDP <=> ADP + dUTP | cytoplasm | 2.7.4.6 | A0A0L8RFN4_SACEU | -
nucleoside triphosphatase | GTP + H2O => GDP + H+ + phosphate | cytoplasm | 3.6.1.5 | A0A0L8RFU6_SACEU or A0A0L8RKD7_SACEU or A0A0L8RP96_SACEU or A0A0L8RE54_SACEU | -
nucleoside-diphosphate kinase (ATP:UDP) | ATP + UDP => ADP + UTP | cytoplasm | 2.7.4.6 | A0A0L8RFN4_SACEU | -
CTP synthase (glutamine) | ATP + H2O + L-glutamine + UTP => ADP + CTP + 2 H+ + L-glutamate + phosphate | cytoplasm | 6.3.4.2 | A0A0L8RGV2_SACEU or A0A0L8RMX4_SACEU | -
nucleoside triphosphatase | CTP + H2O => CDP + H+ + phosphate | cytoplasm | 3.6.1.5 | A0A0L8RKD7_SACEU | -
nucleoside diphosphatase | CDP + H2O => CMP + H+ + phosphate | cytoplasm | 3.6.1.5 | A0A0L8RKD7_SACEU | -
nucleoside diphosphate kinase | ATP + CDP => ADP + CTP | cytoplasm | 2.7.4.6 | A0A0L8RFN4_SACEU | -
ribonucleotide reductase | CDP + TRX1 => dCDP + H2O + TRX1 disulphide | cytoplasm | 1.17.4.1 | A0A0L8RKP0_SACEU or A0A0L8RK19_SACEU or A0A0L8RHA0_SACEU or A0A0L8RI34_SACEU | -
nucleoside diphosphate kinase | ATP + dCDP => ADP + dCTP | cytoplasm | 2.7.4.6 | A0A0L8RFN4_SACEU | -
dCTP deaminase | dCTP + H+ + H2O => ammonium + dUTP | cytoplasm | 3.5.4.12 | A0A0L8RIE8_SACEU | -
CTP synthase (NH3) | ammonium + ATP + UTP => ADP + CTP + 2 H+ + phosphate | cytoplasm | 6.3.4.2 | A0A0L8RGV2_SACEU or A0A0L8RMX4_SACEU | -
nucleoside triphosphatase | H2O + UTP => H+ + phosphate + UDP | cytoplasm | 3.6.1.5 | A0A0L8RKD7_SACEU | -
orotidine-5'-phosphate decarboxylase | H+ + orotidine 5'-(dihydrogen phosphate) => CO2 + UMP | cytoplasm | 4.1.1.23 | A0A0L8RKF9_SACEU | -
purine-nucleoside phosphorylase | nicotinamide ribose + phosphate => alpha-D-ribose 1-phosphate(2-) + H+ + nicotinamide | cytoplasm | 2.4.2.1, 2.4.2.28, 3.2.2.3 | A0A0L8RPK1_SACEU and A0A0L8REU9_SACEU and A0A0L8REN9_SACEU | -
guanosine phosphorylase | guanosine + phosphate <=> alpha-D-ribose 1-phosphate(2-) + guanine | cytoplasm | 2.4.2.1 | A0A0L8REN9_SACEU | -
inosine phosphorylase | inosine + phosphate <=> alpha-D-ribose 1-phosphate(2-) + hypoxanthine | cytoplasm | 2.4.2.1 | A0A0L8REN9_SACEU | -
guanosine phosphorylase | guanosine + phosphate <=> alpha-D-ribose 1-phosphate(2-) + guanine | mitochondrion | 2.4.2.1 | A0A0L8REN9_SACEU | -
ribonucleotide reductase | ADP + TRX1 => dADP + H2O + TRX1 disulphide | cytoplasm | 1.17.4.1 | A0A0L8RKP0_SACEU or A0A0L8RK19_SACEU or A0A0L8RHA0_SACEU or A0A0L8RI34_SACEU | -
nucleoside diphosphate kinase | ATP + dADP => ADP + dATP | cytoplasm | 2.7.4.6 | A0A0L8RFN4_SACEU | -
ribonucleotide reductase | ADP + TRX1 => dADP + H2O + TRX1 disulphide | nucleus | 1.17.4.1 | A0A0L8RKP0_SACEU or A0A0L8RK19_SACEU or A0A0L8RHA0_SACEU or A0A0L8RI34_SACEU | -
ribonucleotide reductase | CDP + TRX1 => dCDP + H2O + TRX1 disulphide | nucleus | 1.17.4.1 | A0A0L8RKP0_SACEU or A0A0L8RK19_SACEU or A0A0L8RHA0_SACEU or A0A0L8RI34_SACEU | -
ribonucleotide reductase | GDP + TRX1 => dGDP + H2O + TRX1 disulphide | cytoplasm | 1.17.4.1 | A0A0L8RKP0_SACEU or A0A0L8RK19_SACEU or A0A0L8RHA0_SACEU or A0A0L8RI34_SACEU | -
nucleoside diphosphate kinase | ATP + dGDP => ADP + dGTP | cytoplasm | 2.7.4.6 | A0A0L8RFN4_SACEU | -
ribonucleotide reductase | GDP + TRX1 => dGDP + H2O + TRX1 disulphide | nucleus | 1.17.4.1 | A0A0L8RKP0_SACEU or A0A0L8RK19_SACEU or A0A0L8RHA0_SACEU or A0A0L8RI34_SACEU | -
uridine kinase (ATP:uridine) | ATP + uridine => ADP + H+ + UMP | cytoplasm | 2.7.1.48 | A0A0L8RMU8_SACEU or A0A0L8RCK7_SACEU | -
uridine kinase (GTP:uridine) | GTP + uridine => GDP + H+ + UMP | cytoplasm | 2.7.1.48 | A0A0L8RMU8_SACEU or A0A0L8RCK7_SACEU | -
uridine hydrolase | H2O + uridine => D-ribose + uracil | cytoplasm | 3.2.2.3 | A0A0L8RPK1_SACEU | -
nucleoside diphosphatase | H2O + IDP => H+ + IMP + phosphate | cytoplasm | 3.6.1.5 | A0A0L8RKD7_SACEU | -
nucleoside diphosphate kinase | ATP + IDP => ADP + ITP | cytoplasm | 2.7.4.6 | A0A0L8RFN4_SACEU | -
nucleoside triphosphatase | H2O + ITP => H+ + IDP + phosphate | cytoplasm | 3.6.1.5 | A0A0L8RKD7_SACEU | -